# RNA polymerase - Penaeus vannamei (Pacific white shrimp)
KEGG pathway pvm03020
Organism: Penaeus vannamei (Pacific white shrimp) (Eukaryotes > Animals > other Arthropods > Crustaceans)
The steps and any description are KEGG's general ones. This genome's genes are matched to them by orthology.
Class: Genetic Information Processing > Transcription

## Genes
* Polr2B (113804694): DNA-directed RNA polymerase II subunit RPB2 [K03010; EC 2.7.7.6]
* 113814039: LOW QUALITY PROTEIN: DNA-directed RNA polymerase II subunit RPB1-like [K03006; EC 2.7.7.6]
* Polr2C (113822077): DNA-directed RNA polymerase II subunit RPB3 isoform X1 [K03011]
* Polr2J (113829158): DNA-directed RNA polymerase II subunit RPB11 [K03008]
* Polr2D (113818194): DNA-directed RNA polymerase II subunit RPB4 [K03012]
* Polr2G (113821224): DNA-directed RNA polymerase II subunit RPB7 [K03015]
* Polr2I (113800194): DNA-directed RNA polymerase II subunit RPB9 [K03017]
* Polr2M (113810333): DNA-directed RNA polymerase II subunit GRINL1A [K21987]
* Polr3B (113817725): DNA-directed RNA polymerase III subunit RPC2 [K03021; EC 2.7.7.6]
* Polr3A (113800828): DNA-directed RNA polymerase III subunit RPC1 [K03018; EC 2.7.7.6]
* Polr1D (113818479): DNA-directed RNA polymerases I and III subunit RPAC2 [K03020]
* Polr1C (113812536): DNA-directed RNA polymerases I and III subunit RPAC1 [K03027]
* Polr3C (113826972): DNA-directed RNA polymerase III subunit RPC3 [K03023]
* Polr3D (113812585): DNA-directed RNA polymerase III subunit RPC4 [K03026]
* Polr3E (113822195): DNA-directed RNA polymerase III subunit RPC5 isoform X1 [K14721]
* Polr3F (113813969): DNA-directed RNA polymerase III subunit RPC6 [K03025]
* Polr3G (113811837): DNA-directed RNA polymerase III subunit RPC7-like [K03024]
* Polr3H (113805918): DNA-directed RNA polymerase III subunit RPC8 [K03022]
* 113817354: DNA-directed RNA polymerase III subunit RPC9 [K25304]
* Polr3K (138860755): DNA-directed RNA polymerase III subunit RPC10 [K03019]
* Polr1H (113819908): DNA-directed RNA polymerase I subunit RPA12 [K03000]
* 113819921: DNA-directed RNA polymerase I subunit RPA43 [K03004]
* Polr1E (113802842): DNA-directed RNA polymerase I subunit RPA49 [K03005]
* Polr2E (113817808): DNA-directed RNA polymerases I, II, and III subunit RPABC1 [K03013]
* Polr2F (113805455): DNA-directed RNA polymerases I, II, and III subunit RPABC2 [K03014]
* Polr2H (113817375): DNA-directed RNA polymerases I, II, and III subunit RPABC3 [K03016]
